TCA cycle in Cryomorphaceae bacterium ECT2AJA-044

Genome GCA_017798125.1 (Bacteroidota); 11 of 16 orthologous groups present.

- GltA, Citrate synthase (COG0372; EC 2.3.3.16): HZ996_07575 (QTN38997.1, 434 aa)
  oxaloacetate + acetyl-CoA + H2O = citrate + CoA + H(+)
- AcnA, Aconitase A (COG1048; EC 4.2.1.3): HZ996_12165 (QTN39868.1, 756 aa)
  citrate = D-threo-isocitrate
- Icd, Isocitrate dehydrogenase (COG0538; EC 1.1.1.42): HZ996_11325 (QTN39705.1, 412 aa)
  D-threo-isocitrate + NADP(+) = 2-oxoglutarate + CO2 + NADPH
- LeuB, Isocitrate dehydrogenase (COG0473; EC 1.1.1.42): HZ996_12030 (QTN39842.1, 503 aa)
  D-threo-isocitrate + NADP(+) = 2-oxoglutarate + CO2 + NADPH
- SucA, 2-oxoglutarate dehydrogenase complex, dehydrogenase (E1) component (COG0567; EC 1.2.4.2): HZ996_02685 (QTN38090.1, 917 aa)
  N(6)-[(R)-lipoyl]-L-lysyl-[protein] + 2-oxoglutarate + H(+) = N(6)-[(R)-S(8)-succinyldihydrolipoyl]-L-lysyl-[protein] + CO2
- SucD, Succinyl-CoA synthetase, alpha subunit (COG0074; EC 6.2.1.5): HZ996_08400 (QTN39155.1, 289 aa)
  succinate + ATP + CoA = succinyl-CoA + ADP + phosphate
- SucC, Succinyl-CoA synthetase, beta subunit (COG0045; EC 6.2.1.5): HZ996_08630 (QTN39201.1, 396 aa)
  succinate + ATP + CoA = succinyl-CoA + ADP + phosphate
- SdhA, Succinate dehydrogenase, flavoprotein subunit (COG1053; EC 1.3.5.1): HZ996_04320 (QTN38399.1, 666 aa)
  a quinone + succinate = fumarate + a quinol
- SdhB/FrdB, Succinate dehydrogenase, Fe-S protein subunit (COG0479; EC 1.3.5.1): HZ996_04325 (QTN38400.1, 248 aa)
  a quinone + succinate = fumarate + a quinol
- FumC, Fumarase hydratase, class II (COG0114; EC 4.2.1.2): HZ996_05390 (QTN38606.1, 465 aa)
  (S)-malate = fumarate + H2O
- Mdh, Malate dehydrogenase (COG0039; EC 1.1.1.37): HZ996_06665 (QTN38843.1, 310 aa)
  (S)-malate + NAD(+) = oxaloacetate + NADH + H(+)
Not found in this genome: AcnB (COG1049), IcdM (COG2838), TtdA (COG1951), FumA (COG1838), AllD (COG2055)
